# 1,6-Anhydro-N-acetylmuramic Acid Recycling (SMP0479381, PW501356)

Organism: Hafnia alvei ATCC 51873
Category: Metabolite Pathway / Metabolic
Propagated by homology from SMP0002076

## Description
Most bacteria, including Escherichia coli, are composed of murein which protects and stabilizes the cell wall. Over half of the murein is broken down by Escherichia coli and recycled for the next generation. The main muropeptide is GlcNAc-anhydro-N-acetylmuramic acid (anhMurNAc)-l-Ala-γ-d-Glu-meso-Dap-d-Ala which enters the cytoplasm by AmpG protein. The peptide is then released from the muropeptide. 1,6-Anhydro-N-acetylmuramic acid (anhMurNAc) is recycled by its conversion to N-acetylglucosamine-phosphate (GlcNAc-P). The sugar is phosphorylated by anhydro-N-acetylmuramic acid kinase (AnmK) to produce MurNAc-P. Etherase cleaves MurNAc-P to produce N-acetyl-D-glucosamine 6-phosphate. The product can undergo further degradation or be recycled into peptidoglycan monomers. The pathway's final product is a peptidoglycan biosynthesis precursor, UDP-N-acetyl-α-D-muramate. The enzyme muropeptide ligase (mpl), attaches the recovered Ala-Glu-DAP tripeptide to the precursor UDP-N-acetyl-α-D-muramate to return to the peptide to the peptidoglycan biosynthetic pathway to synthesize the cell wall.

## Proteins
N-acetylmuramoyl-L-alanine amidase; Alanine--tRNA ligase; N-acetylmuramic acid 6-phosphate etherase; Phosphoglucomutase; 1,6-anhydro-N-acetylmuramyl-L-alanine amidase AmpD

## Genes in the diagram
lpxD, HMPREF0454_02404, HMPREF0454_04111, alaS, murQ, HMPREF0454_02501, HMPREF0454_04493

## Compounds and other labels in the diagram
1,6-anhydro-N-acetyl-β-muramate; Acetic acid; Acetyl-CoA; Adenosine diphosphate; Adenosine triphosphate; Coenzyme A; D-glucosamine 6-phosphate; D-Lactic acid; diphosphate; GlcNAc-1,6-anhMurNAc-L-Ala-?-D-Glu-DAP-D-Ala; Glucosamine-1P; Hydrogen Ion; L-Ala-γ-D-Glu-DAP-D-Ala; Lipopolysaccharide; N-Acetyl-D-glucosamine; N-Acetyl-D-Glucosamine 6-Phosphate; N-Acetyl-glucosamine 1-phosphate; N-acetyl-β-D-glucosamine(anhydrous)-N-acetylmuramate; N-Acetylmuramate 6-phosphate; Protein; udp-3-o-(3-hydroxymyristoyl)glucosamine; Uridine diphosphate-N-acetylglucosamine; Uridine triphosphate; Water

## Reactions among these elements
1. N-Acetylmuramate 6-phosphate + Water <=> N-Acetyl-D-Glucosamine 6-Phosphate + D-Lactic acid; catalysed by N-acetylmuramic acid 6-phosphate etherase